CTP biosynthesis via de novo pathway in Acidihalobacter ferrooxydans

Class: Pyrimidine metabolism. Proteins placed by automatic annotation (unreviewed entries).

Sub-pathway: UDP from UMP (UMPK route)
Step 1 of 1: UMP kinase (EC 2.7.4.22). Genes: pyrH (BW247_09145, A0A1P8UHB6)
  UMP + ATP = UDP + ADP [RHEA:24400]

Sub-pathway: CTP from UDP
Step 2 of 2: CTP synthase (glutamine hydrolyzing) (EC 6.3.4.2). Genes: BW247_15620 (A0A1P8UKJ5)
  UTP + L-glutamine + ATP + H2O = CTP + L-glutamate + ADP + phosphate + 2 H(+) [RHEA:26426]
Step 2 of 2: CTP synthase (glutamine hydrolyzing) (EC 6.3.4.2). Genes: pyrG (BW247_09505, A0A1P8UHQ0)
  UTP + L-glutamine + ATP + H2O = CTP + L-glutamate + ADP + phosphate + 2 H(+) [RHEA:26426]
  L-glutamine + H2O = L-glutamate + NH4(+) [RHEA:15889]
  UTP + NH4(+) + ATP = CTP + ADP + phosphate + 2 H(+) [RHEA:16597]
